Organism: Mus musculus (translated from human by orthology)

Regulation collected from pathway and interaction resources:
1. Lnx1 (E3 ubiquitin-protein ligase LNX) inhibits [this gene product] [SIGNOR, SPIKE; PMID 19668196, 16189514, 16713569]
2. Binding partners, no direction known: Acot12 [HINT, HuRI, IntAct; PMID 33961781, 32296183]; Ap1m1 [HuRI, IntAct, SPIKE; PMID 16189514, 25416956, 32296183]; Armcx1 [HuRI, IntAct; PMID 25416956, 32296183]; Bysl [HuRI, InnateDB, IntAct; PMID 25416956, 32296183]; Cdkl3 [HuRI, IntAct; PMID 25416956, 32296183]; Ddx6 [HuRI, IntAct; PMID 25416956, 32296183]; Eif1ad [HuRI, IntAct; PMID 25416956, 32296183]; Fam161a [HuRI, IntAct; PMID 25416956, 32296183]; Hic2 [HuRI, IntAct; PMID 32296183]; Rad23a [HuRI, IntAct; PMID 25416956, 32296183]; Rpl9 [HuRI, IntAct; PMID 25416956, 32296183]; Rpl9-ps6 [HuRI, IntAct; PMID 25416956, 32296183]; Sdcbp [HuRI, IntAct; PMID 25416956, 32296183]; Trim41 [HuRI, IntAct, SPIKE; PMID 16189514, 32296183]; Yes1 [HuRI, IntAct; PMID 25416956, 32296183]; Zbtb24 [HuRI, IntAct; PMID 25416956, 32296183]; Zbtb49 [HuRI, IntAct; PMID 25416956, 32296183]; Zfp408 [HuRI, IntAct, SPIKE; PMID 16189514, 32296183]; Znf250 [HuRI, SPIKE; PMID 16189514]; Znf276 [HuRI, IntAct, SPIKE; PMID 16189514, 25416956, 32296183, 16713569]

Target: Zbtb8a
Identifier: Q9CWH1
Protein name: Zinc finger and BTB domain-containing protein 8A